# Cell cycle organisation > DNA replication > telomere replication

Organism: Daucus carota
Source: MapMan bin assignment (PLAZA 5.0)

Cell cycle organisation > DNA replication > telomere replication > telomerase ribonucleoprotein complex (4):
DCAR_000243 DCAR_003065 DCAR_005449 DCAR_022063

Cell cycle organisation > DNA replication > telomere replication > telomere integrity maintenance complex (3):
- DCAR_002714
- DCAR_012766
- DCAR_030493

Cell cycle organisation > DNA replication > telomere replication > telomeric dsDNA-binding protein (16):
DCAR_005491, DCAR_005492, DCAR_005963, DCAR_006074, DCAR_007442, DCAR_007643, DCAR_009054, DCAR_010045, DCAR_011714, DCAR_014990, DCAR_017858, DCAR_020474, DCAR_024874, DCAR_025295, DCAR_026483, DCAR_027607

Identifier: 13.2.5
Parent bin: Cell cycle organisation > DNA replication
Child terms with annotated genes: Cell cycle organisation > DNA replication > telomere replication > telomerase ribonucleoprotein complex (4); Cell cycle organisation > DNA replication > telomere replication > telomere integrity maintenance complex (3); Cell cycle organisation > DNA replication > telomere replication > telomeric dsDNA-binding protein (16)
